# Fluorobenzoate degradation - Sphingomonas changnyeongensis
KEGG pathway schy00364
Organism: Sphingomonas changnyeongensis (Prokaryotes > Bacteria > Alphaproteobacteria > Sphingomonas)
The steps and any description are KEGG's general ones. This genome's genes are matched to them by orthology.
Class: Metabolism > Xenobiotics biodegradation and metabolism

Reactions
* 5-Fluoromuconolactone => 2-Maleylacetate. 5-Fluoromuconolactone + H2O <=> 2-Maleylacetate + Hydrofluoric acid (R08120, EC 3.1.1.45). Catalysed by carboxymethylenebutenolidase: GVO57_03370, GVO57_06435.
* 4-Fluoromuconolactone => 2-Maleylacetate. 4-Fluoromuconolactone + H2O <=> 2-Maleylacetate + Hydrofluoric acid (R08121, EC 3.1.1.45). Catalysed by carboxymethylenebutenolidase: GVO57_03370, GVO57_06435.
